Gluconeogenesis in Salimicrobium halophilum

Class: Carbohydrate biosynthesis. Proteins placed by automatic annotation (unreviewed entries).

Member: fructose-bisphosphatase (EC 3.1.3.11). Genes: fbp (SAMN04490247_2432, A0A1G8UW13)
  beta-D-fructose 1,6-bisphosphate + H2O = beta-D-fructose 6-phosphate + phosphate [RHEA:11064]
Member: glucose-6-phosphate isomerase (EC 5.3.1.9). Genes: pgi (SAMN04490247_2621, A0A1G8VB83)
  alpha-D-glucose 6-phosphate = beta-D-fructose 6-phosphate [RHEA:11816]
Member: triose-phosphate isomerase (EC 5.3.1.1). Genes: tpiA (SAMN04490247_2531, A0A1G8V6J8)
  D-glyceraldehyde 3-phosphate = dihydroxyacetone phosphate [RHEA:18585]
Member: phosphoenolpyruvate carboxykinase (ATP) (EC 4.1.1.49). Genes: pckA (SAMN04490247_2638, A0A1G8VBR8)
  oxaloacetate + ATP = phosphoenolpyruvate + ADP + CO2 [RHEA:18617]
Member: L-serine ammonia-lyase (EC 4.3.1.17). Genes: SAMN04490247_0545 (A0A1G8QE28)
  L-serine = pyruvate + NH4(+) [RHEA:19169]
